MapMan bin: External stimuli response > light > UV-B light
Species: Cucumis sativus
Database: MapMan bin assignment (MapMan store resource 536)
Identifier: 26.1.3
Parent bin: External stimuli response > light
Child terms with annotated genes: External stimuli response > light > UV-B light > photoreceptor (UVR8) (1); External stimuli response > light > UV-B light > transcriptional regulator (HY5) (2); External stimuli response > light > UV-B light > regulatory protein (RUP) (1)

External stimuli response > light > UV-B light > photoreceptor (UVR8) (1):
csav3_4g030770

External stimuli response > light > UV-B light > transcriptional regulator (HY5) (2):
- csav3_2g031960
- csav3_3g046530

External stimuli response > light > UV-B light > regulatory protein (RUP) (1):
- csav3_3g050020
